16bestgem Chordaria linearis: chorismate biosynthesis from 3-dehydroquinate
Organism: Chordaria linearis
5 reactions and 7 genes.

- 3-dehydroquinate <-> H2O + 3-dehydroshikimate in the cytosol. 3-Dehydroquinate hydro-lyase, encoded by (C_linearis_contig26_6612_1) or (C_linearis_contig29_7377_1) or (C_linearis_contig7_14369_1).
- H+ + 3-dehydroshikimate + NADPH -> shikimate + NADP+ in the cytosol. Shikimate:NADP+ 5-oxidoreductase, encoded by C_linearis_contig29_7377_1.
- shikimate + ATP -> H+ + shikimate 3-phosphate + ADP in the cytosol. ATP:shikimate 3-phosphotransferase, encoded by (C_linearis_contig29_7377_1) or (C_linearis_contig29_7389_1).
- shikimate 3-phosphate + phosphoenolpyruvate <-> phosphate + 5-enolpyruvoyl-shikimate 3-phosphate in the cytosol. Phosphoenolpyruvate:3-phosphoshikimate, encoded by (C_linearis_contig59_12856_1) or (C_linearis_contig29_7377_1).
- 5-enolpyruvoyl-shikimate 3-phosphate -> phosphate + chorismate in the cytosol. 5-O-(1-Carboxyvinyl)-3-phosphoshikimate phosphate-lyase, encoded by (C_linearis_contig42_10430_1) or (C_linearis_contig77_15306_1).